GMP biosynthesis in Streptococcus gallolyticus

Class: Purine metabolism. Proteins placed by automatic annotation (unreviewed entries).

Sub-pathway: GMP from XMP (L-Gln route)
Step 1 of 1: GMP synthase (glutamine-hydrolyzing) (EC 6.3.5.2). Genes: guaA (SAMN05660328_101613, A0A1I7FVH3)
  XMP + L-glutamine + ATP + H2O = GMP + L-glutamate + AMP + diphosphate + 2 H(+) [RHEA:11680]
